Araha.10294s0018 targets
Arabidopsis halleri, PlantRegMap

Method: promoter scan with the factor's binding motif, no further support

Genes with the motif in their promoter (339):
Araha.0018s0017, Araha.0018s0018, Araha.0091s0020, Araha.0138s0030, Araha.0170s0001, Araha.0214s0003, Araha.0253s0003, Araha.0330s0006, Araha.0363s0005, Araha.0363s0006, Araha.0407s0002, Araha.0408s0004, Araha.0539s0001, Araha.0632s0030, Araha.0687s0004, Araha.0767s0001, Araha.0776s0003, Araha.0843s0001, Araha.0859s0002, Araha.0879s0007, Araha.0971s0002, Araha.10230s0002, Araha.10294s0003, Araha.10341s0001, Araha.10415s0002,
Araha.10425s0002, Araha.10433s0001, Araha.10572s0011, Araha.10643s0006, Araha.10683s0006, Araha.10772s0007, Araha.10772s0008, Araha.1084s0006, Araha.1084s0007, Araha.1084s0010, Araha.10862s0010, Araha.11074s0005, Araha.1138s0018, Araha.1140s0003, Araha.11451s0003, Araha.11500s0001, Araha.11745s0003, Araha.11756s0172, Araha.11828s0015, Araha.12057s0003, Araha.12133s0007, Araha.12210s0014, Araha.12281s0007, Araha.12397s0011, Araha.1252s0011,
Araha.12533s0001, Araha.12604s0001, Araha.1260s0001, Araha.13184s0011, Araha.13184s0012, Araha.13195s0002, Araha.1323s0004, Araha.1323s0005, Araha.13407s0001, Araha.13465s0004, Araha.13521s0001, Araha.13599s0001, Araha.13651s0010, Araha.13692s0022, Araha.13738s0002, Araha.13924s0004, Araha.13956s0004, Araha.13956s0005, Araha.1403s0011, Araha.1403s0012, Araha.1407s0005, Araha.1407s0012, Araha.1407s0048, Araha.1412s0009, Araha.14169s0011,
Araha.14169s0012, Araha.14221s0003, Araha.14402s0005, Araha.14705s0002, Araha.1474s0011, Araha.14813s0015, Araha.1483s0003, Araha.14871s0002, Araha.15421s0001, Araha.1545s0001, Araha.15521s0005, Araha.15521s0013, Araha.15521s0020, Araha.15651s0001, Araha.15695s0005, Araha.15805s0008, Araha.15805s0009, Araha.15831s0002, Araha.15831s0006, Araha.16118s0007, Araha.1612s0003, Araha.1614s0005, Araha.16267s0001, Araha.16597s0006, Araha.16614s0001,
Araha.16804s0004, Araha.17006s0002, Araha.1713s0003, Araha.17156s0001, Araha.17178s0003, Araha.17178s0004, Araha.1718s0002, Araha.17298s0002, Araha.17342s0001, Araha.17825s0009, Araha.17959s0003, Araha.18060s0001, Araha.18075s0006, Araha.18293s0001, Araha.18459s0010, Araha.1853s0011, Araha.1904s0001, Araha.1906s0013, Araha.1919s0001, Araha.19221s0001, Araha.19321s0007, Araha.19449s0014, Araha.1947s0004, Araha.1949s0008, Araha.1949s0009,
Araha.19679s0001, Araha.1971s0013, Araha.19815s0001, Araha.19829s0004, Araha.20125s0001, Araha.20324s0001, Araha.20402s0002, Araha.20560s0012, Araha.20560s0013, Araha.20637s0001, Araha.20926s0004, Araha.2099s0010, Araha.2125s0004, Araha.2152s0036, Araha.2177s0019, Araha.22043s0002, Araha.2210s0008, Araha.22287s0014, Araha.22300s0002, Araha.22441s0001, Araha.22556s0006, Araha.22585s0002, Araha.2258s0002, Araha.22999s0007, Araha.2310s0012,
Araha.2310s0013, Araha.23423s0001, Araha.24635s0004, Araha.24636s0001, Araha.2479s0001, Araha.2490s0004, Araha.2506s0004, Araha.2521s0008, Araha.2561s0010, Araha.2584s0011, Araha.2597s0006, Araha.2597s0007, Araha.2597s0011, Araha.26158s0001, Araha.26260s0002, Araha.26667s0006, Araha.26667s0007, Araha.2668s0001, Araha.2672s0001, Araha.26778s0004, Araha.26778s0005, Araha.27196s0002, Araha.27473s0001, Araha.2755s0003, Araha.2765s0003,
Araha.2769s0010, Araha.2773s0023, Araha.27959s0002, Araha.2816s0005, Araha.28327s0001, Araha.28327s0003, Araha.2866s0001, Araha.28802s0002, Araha.28901s0001, Araha.28926s0004, Araha.2893s0004, Araha.2933s0007, Araha.29475s0004, Araha.3012s0002, Araha.30177s0014, Araha.30177s0015, Araha.3034s0032, Araha.30365s0003, Araha.3067s0005, Araha.30916s0003, Araha.30916s0004, Araha.3093s0001, Araha.3093s0024, Araha.3105s0027, Araha.31279s0004,
Araha.31279s0005, Araha.3134s0018, Araha.3147s0011, Araha.3147s0012, Araha.31626s0001, Araha.3172s0005, Araha.31828s0001, Araha.32379s0003, Araha.32655s0001, Araha.32691s0004, Araha.32691s0005, Araha.32703s0010, Araha.32801s0001, Araha.3287s0015, Araha.33007s0001, Araha.33216s0003, Araha.33366s0004, Araha.33712s0001, Araha.33970s0001, Araha.33992s0003, Araha.34230s0006, Araha.3451s0011, Araha.3455s0009, Araha.3455s0010, Araha.3495s0010,
Araha.3539s0008, Araha.3633s0004, Araha.36352s0004, Araha.36543s0001, Araha.3659s0006, Araha.3691s0003, Araha.37142s0001, Araha.37876s0004, Araha.3842s0010, Araha.38519s0001, Araha.38709s0001, Araha.38841s0001, Araha.3950s0001, Araha.3950s0002, Araha.4027s0004, Araha.4051s0001, Araha.40638s0001, Araha.4092s0017, Araha.4168s0020, Araha.41952s0002, Araha.42074s0001, Araha.42074s0002, Araha.4235s0024, Araha.42552s0001, Araha.43376s0001,
Araha.43502s0001, Araha.4352s0003, Araha.4353s0003, Araha.4353s0018, Araha.43672s0001, Araha.4378s0012, Araha.44660s0002, Araha.46353s0001, Araha.4647s0001, Araha.4673s0002, Araha.48127s0001, Araha.4822s0005, Araha.4860s0004, Araha.48637s0001, Araha.5020s0010, Araha.51292s0002, Araha.51704s0003, Araha.5217s0002, Araha.53195s0001, Araha.5354s0010, Araha.53589s0001, Araha.54296s0001, Araha.55074s0003, Araha.56299s0001, Araha.5658s0011,
Araha.5658s0012, Araha.5712s0001, Araha.57496s0003, Araha.57783s0001, Araha.5811s0002, Araha.58716s0001, Araha.5903s0003, Araha.59516s0001, Araha.5983s0003, Araha.6004s0006, Araha.61402s0001, Araha.6170s0001, Araha.61722s0001, Araha.6174s0003, Araha.6174s0014, Araha.6243s0001, Araha.6257s0012, Araha.6257s0019, Araha.6365s0005, Araha.63725s0001, Araha.64430s0001, Araha.65170s0007, Araha.65784s0001, Araha.6667s0001, Araha.6710s0002,
Araha.6740s0003, Araha.67943s0001, Araha.68811s0002, Araha.69061s0002, Araha.6954s0002, Araha.7109s0016, Araha.71503s0001, Araha.7208s0001, Araha.7406s0026, Araha.7612s0020, Araha.7640s0003, Araha.7691s0001, Araha.7719s0001, Araha.7720s0003, Araha.7729s0001, Araha.7834s0017, Araha.7837s0020, Araha.7904s0017, Araha.7904s0018, Araha.7955s0010, Araha.8092s0015, Araha.8095s0003, Araha.8378s0001, Araha.8614s0009, Araha.8689s0013,
Araha.8818s0004, Araha.8919s0003, Araha.8919s0004, Araha.9281s0004, Araha.9299s0002, Araha.9375s0005, Araha.9394s0003, Araha.9462s0006, Araha.9462s0010, Araha.9581s0005, Araha.9736s0001, Araha.9776s0004, Araha.9776s0005, Araha.9925s0006
